EMBL GEMs Salinarimonas rosea DSM 21201: Folate Metabolism
Organism: Salinarimonas rosea DSM 21201
14 reactions and 10 genes.
The model file names no subsystems; reactions are grouped by the subsystem or pathway that their identifiers have in BiGG, VMH, KEGG or MetaCyc, so a group may be only a fragment of its pathway.

- Glycolaldehyde + H2O + NAD+ → Glycolate + 2 H+ + NADH in the cytosol. Glycolaldehyde dehydrogenase (EC 1.2.1.21), encoded by WP_029030674.1.
- ATP + 2 Amino 4 hydroxy 6 hydroxymethyl 7 8 dihydropteridine → AMP + H+ + 2 Amino 4 hydroxy 6 hydroxymethyl 7 8 dihydropteridine diphosphate in the cytosol. 2-amino-4-hydroxy-6-hydroxymethyldihydropteridine diphosphokinase, encoded by WP_029030746.1.
- 4-Aminobenzoate + 2 Amino 4 hydroxy 6 hydroxymethyl 7 8 dihydropteridine diphosphate → Dihydropteroate + Diphosphate in the cytosol. Dihydropteroate synthase (EC 2.5.1.15), encoded by WP_084327460.1.
- 5,10-Methylenetetrahydrofolate + NADP+ ⇌ 5,10-Methenyltetrahydrofolate + NADPH in the cytosol. Methylenetetrahydrofolate dehydrogenase (NADP) (EC 1.5.1.5), encoded by WP_029031493.1.
- H2O + 5,10-Methenyltetrahydrofolate ⇌ 10-Formyltetrahydrofolate + H+ in the cytosol. Methenyltetrahydrofolate cyclohydrolase (EC 3.5.4.9), encoded by WP_029031493.1.
- 10-Formyltetrahydrofolate + H2O → Formate + H+ + 5,6,7,8-Tetrahydrofolate in the cytosol. Formyltetrahydrofolate deformylase (EC 3.5.1.10), encoded by WP_029032093.1.
- H2O + 5,10-Methenyltetrahydrofolate → 5-Formyltetrahydrofolate + H+ in the cytosol. Tetrahydrofolate aminomethyltransferase (EC 2.1.2.10), encoded by WP_029029318.1.
- 5-Formyltetrahydrofolate + H+ → H2O + 5,10-Methenyltetrahydrofolate in the cytosol. Aminomethyltransferase (EC 2.1.2.10), encoded by WP_029030346.1.
- 5-Formyltetrahydrofolate + ATP → ADP + 5,10-Methenyltetrahydrofolate + Phosphate in the cytosol. 5 formethyltetrahydrofolate cyclo ligase (EC 6.3.3.2), encoded by WP_052341721.1.
- 5,10-Methylenetetrahydrofolate + NAD+ → 5,10-Methenyltetrahydrofolate + NADH in the cytosol. Methylenetetrahydrofolate dehydrogenase  NAD (EC 1.5.1.15), no gene assigned.
- 2 H+ + 5,10-Methylenetetrahydrofolate + NADH → 5-Methyltetrahydrofolate + NAD+ in the cytosol. 5,10-methylenetetrahydrofolate reductase (NADH) (EC 1.5.1.20), encoded by WP_084327691.1.
- H+ + 5,10-Methylenetetrahydrofolate + NADH → 5-Methyltetrahydrofolate + NAD+ in the cytosol. 5,10-methylenetetrahydrofolate reductase (NADH) (EC 1.5.1.20), encoded by WP_084327691.1.
- 7,8-Dihydrofolate + NADP+ ⇌ NADPH + Folate in the cytosol. Dihydrofolate reductase, no gene assigned.
- NADPH + Folate → 7,8-Dihydrofolate + NADP+ in the cytosol. Folate reductase (EC 1.5.1.3), encoded by WP_084327118.1.

Genes: WP_084327460.1, WP_084327118.1, WP_029030346.1, WP_052341721.1, WP_029032093.1, WP_029030674.1, WP_029030746.1, WP_029031493.1, WP_084327691.1, WP_029029318.1